Pyruvate fermentation to lactate in Agromyces badenianii

Class: Fermentation. Proteins placed by automatic annotation (unreviewed entries).

Sub-pathway: (S)-lactate from pyruvate
Step 1 of 1: L-lactate dehydrogenase (EC 1.1.1.27). Genes: ldh (DCE93_11190, A0A2S0WXW3)
  (S)-lactate + NAD(+) = pyruvate + NADH + H(+) [RHEA:23444]
